Pathway: Carbon fixation in photosynthetic organisms - Cylindrospermopsis raciborskii
KEGG pathway crk00710
Organism: Cylindrospermopsis raciborskii (Prokaryotes > Bacteria > Cyanobacteriota > Cylindrospermopsis)
Genes are placed on KEGG's reference pathway by orthology. The organism may not use every step.
Class: Metabolism > Energy metabolism

Reductive pentose phosphate cycle (Calvin cycle) (module M00165, complete in this genome)
1) CO2 + D-Ribulose 1,5-bisphosphate => 3-Phospho-D-glycerate. D-Ribulose 1,5-bisphosphate + CO2 + H2O <=> 2 3-Phospho-D-glycerate (R00024, EC 4.1.1.39). Catalysed by ribulose-bisphosphate carboxylase large chain: L3I90_07745; ribulose-bisphosphate carboxylase small chain: L3I90_07735.
2) 3-Phospho-D-glycerate => 3-Phospho-D-glyceroyl phosphate. ATP + 3-Phospho-D-glycerate <=> ADP + 3-Phospho-D-glyceroyl phosphate (R01512, EC 2.7.2.3). Catalysed by phosphoglycerate kinase: L3I90_06805.
3) 3-Phospho-D-glyceroyl phosphate => D-Glyceraldehyde 3-phosphate. D-Glyceraldehyde 3-phosphate + Orthophosphate + NAD+ <=> 3-Phospho-D-glyceroyl phosphate + NADH + H+ (R01061, EC 1.2.1.12, 1.2.1.59). Catalysed by glyceraldehyde 3-phosphate dehydrogenase (phosphorylating): gap (L3I90_07255); glyceraldehyde-3-phosphate dehydrogenase (NAD(P)+) (phosphorylating): L3I90_07905. Alternatively: D-Glyceraldehyde 3-phosphate + Orthophosphate + NADP+ <=> 3-Phospho-D-glyceroyl phosphate + NADPH + H+ (R01063, EC 1.2.1.59). Catalysed by glyceraldehyde-3-phosphate dehydrogenase (NAD(P)+) (phosphorylating): L3I90_07905.
4) D-Glyceraldehyde 3-phosphate <=> Glycerone phosphate (R01015, EC 5.3.1.1). Catalysed by triosephosphate isomerase (TIM): tpiA (L3I90_07330).
5) D-Glyceraldehyde 3-phosphate + Glycerone phosphate => D-Fructose 1,6-bisphosphate. D-Fructose 1,6-bisphosphate <=> Glycerone phosphate + D-Glyceraldehyde 3-phosphate (R01068, EC 4.1.2.13). Catalysed by fructose-bisphosphate aldolase, class II: fba (L3I90_11745).
6) D-Fructose 1,6-bisphosphate => D-Fructose 6-phosphate. D-Fructose 1,6-bisphosphate + H2O <=> D-Fructose 6-phosphate + Orthophosphate (R00762, EC 3.1.3.11). Catalysed by fructose-1,6-bisphosphatase I: fbp (L3I90_15360); fructose-1,6-bisphosphatase II / sedoheptulose-1,7-bisphosphatase: glpX (L3I90_16590).
7) D-Fructose 6-phosphate + D-Glyceraldehyde 3-phosphate <=> D-Erythrose 4-phosphate + D-Xylulose 5-phosphate (R01067, EC 2.2.1.1). Catalysed by transketolase: tkt (L3I90_09420).
8) D-Erythrose 4-phosphate + Glycerone phosphate => Sedoheptulose 1,7-bisphosphate. Sedoheptulose 1,7-bisphosphate <=> Glycerone phosphate + D-Erythrose 4-phosphate (R01829, EC 4.1.2.13). Catalysed by fructose-bisphosphate aldolase, class II: fba.
9) From the product of step 7: D-Erythrose 4-phosphate + D-Fructose 6-phosphate => Sedoheptulose 7-phosphate + D-Glyceraldehyde 3-phosphate. Sedoheptulose 7-phosphate + D-Glyceraldehyde 3-phosphate <=> D-Erythrose 4-phosphate + D-Fructose 6-phosphate (R08575, EC 2.2.1.2). Catalysed by transaldolase: L3I90_05420, L3I90_07245.
10) From the product of step 8: Sedoheptulose 1,7-bisphosphate => Sedoheptulose 7-phosphate. Sedoheptulose 1,7-bisphosphate + H2O <=> Sedoheptulose 7-phosphate + Orthophosphate (R01845, EC 3.1.3.11, 3.1.3.37). Catalysed by fructose-1,6-bisphosphatase II / sedoheptulose-1,7-bisphosphatase: glpX.
11) Sedoheptulose 7-phosphate + D-Glyceraldehyde 3-phosphate <=> D-Ribose 5-phosphate + D-Xylulose 5-phosphate (R01641, EC 2.2.1.1). Catalysed by transketolase: tkt.
12) D-Ribose 5-phosphate <=> D-Ribulose 5-phosphate (R01056, EC 5.3.1.6). Catalysed by ribose 5-phosphate isomerase A: rpiA (L3I90_09195).
13) From the product of step 11: D-Xylulose 5-phosphate => D-Ribulose 5-phosphate. D-Ribulose 5-phosphate <=> D-Xylulose 5-phosphate (R01529, EC 5.1.3.1). Catalysed by ribulose-phosphate 3-epimerase: rpe (L3I90_09035).
14) D-Ribulose 5-phosphate => D-Ribulose 1,5-bisphosphate. ATP + D-Ribulose 5-phosphate <=> ADP + D-Ribulose 1,5-bisphosphate (R01523, EC 2.7.1.19). Catalysed by phosphoribulokinase: L3I90_06335, L3I90_15445.

Further reactions
Phosphoenolpyruvate => Oxaloacetate. Orthophosphate + Oxaloacetate <=> H2O + Phosphoenolpyruvate + CO2 (R00345, EC 4.1.1.31). Catalysed by phosphoenolpyruvate carboxylase: ppc (L3I90_11945).

Modules complete in this genome
Reductive pentose phosphate cycle (Calvin cycle) (M00165)
